demethylmenaquinol-6 biosynthesis

Organism: Escherichia coli Nissle 1917
Source: ECOL316435-WGSCyc 22.0 (computationally predicted pathway/genome database)

Identifier: PWY-5853
Synonyms: DMK-6 biosynthesis; demethylmenaquinone-6 biosynthesis
Pathway class: Demethylmenaquinol-6 Biosynthesis
Linked pathways: demethylmenaquinol-6 -> menaquinol-6 biosynthesis; 1,4-dihydroxy-2-naphthoate -> 1,4-dihydroxy-2-naphthoate biosynthesis I
Evidence: computational

Reaction steps:
1. H+ + all-trans-hexaprenyl diphosphate + 1,4-dihydroxy-2-naphthoate => demethylmenaquinol-6 + diphosphate + CO2 (EC 2.5.1.74; RXN-9217)
   enzyme: 1,4-dihydroxy-2-naphthoate octaprenyltransferase, encoded by GNBM-4126

Genes (1): GNBM-4126
